EMBL GEMs Romboutsia timonensis Marseille P326: Purine and Pyrimidine Biosynthesis
Organism: Romboutsia timonensis Marseille P326
21 reactions and 22 genes.
The model file names no subsystems; reactions are grouped by the subsystem or pathway that their identifiers have in BiGG, VMH, KEGG or MetaCyc, so a group may be only a fragment of its pathway.

reaction | equation | compartment | EC | gene rule | PMID
ADSS: Adenylosuccinate synthase | L-Aspartate + GTP + IMP => N6-(1,2-Dicarboxyethyl)-AMP + GDP + 2 H+ + Phosphate | cytosol | 6.3.4.4 | BN7997_RS00185 | -
ADSL1r: Adenylsuccinate lyase | N6-(1,2-Dicarboxyethyl)-AMP <=> AMP + Fumarate | cytosol | 4.3.2.2 | WP_071121363.1 | -
ADSL2r: Adenylosuccinate lyase | (S)-2-[5-Amino-1-(5-phospho-D-ribosyl)imidazole-4-carboxamido]succinate <=> 5-Amino-1-(5-Phospho-D-ribosyl)imidazole-4-carboxamide + Fumarate | cytosol | 4.3.2.2 | WP_071121363.1 | -
AICART: Phosphoribosylaminoimidazolecarboxamide formyltransferase | 10-Formyltetrahydrofolate + 5-Amino-1-(5-Phospho-D-ribosyl)imidazole-4-carboxamide <=> 5-Formamido-1-(5-phospho-D-ribosyl)imidazole-4-carboxamide + 5,6,7,8-Tetrahydrofolate | cytosol | 2.1.2.3 | purH | -
IMPC: IMP cyclohydrolase | H2O + IMP <=> 5-Formamido-1-(5-phospho-D-ribosyl)imidazole-4-carboxamide | cytosol | 3.5.4.10 | purH | -
GARFT: Phosphoribosylglycinamide formyltransferase | 10-Formyltetrahydrofolate + N1-(5-Phospho-D-ribosyl)glycinamide <=> N2-Formyl-N1-(5-phospho-D-ribosyl)glycinamide + H+ + 5,6,7,8-Tetrahydrofolate | cytosol | 2.1.2.2 | purN | -
PRFGS: Phosphoribosylformylglycinamidine synthase | ATP + N2-Formyl-N1-(5-phospho-D-ribosyl)glycinamide + L-Glutamine + H2O => ADP + 2-(Formamido)-N1-(5-phospho-D-ribosyl)acetamidine + L-Glutamate + H+ + Phosphate | cytosol | 6.3.5.3 | BN7997_RS14385 | -
PRAIS: Phosphoribosylaminoimidazole synthase | ATP + 2-(Formamido)-N1-(5-phospho-D-ribosyl)acetamidine => ADP + 5-amino-1-(5-phospho-D-ribosyl)imidazole + 2 H+ + Phosphate | cytosol | 6.3.3.1 | purM | -
AIRC2: Phosphoribosylaminoimidazole carboxylase | 5-amino-1-(5-phospho-D-ribosyl)imidazole + ATP + Bicarbonate => 5-phosphoribosyl-5-carboxyaminoimidazole + ADP + H+ + Phosphate | cytosol | 6.3.4.18 | larB | -
AIRC3: Phosphoribosylaminoimidazole carboxylase (mutase rxn) | 5-amino-1-(5-phospho-D-ribosyl)imidazole-4-carboxylate <=> 5-phosphoribosyl-5-carboxyaminoimidazole | cytosol | 5.4.99.18 | purE or larB | -
ASPCT: Aspartate carbamoyltransferase | L-Aspartate + Carbamoyl phosphate => N-Carbamoyl-L-aspartate + H+ + Phosphate | cytosol | 2.1.3.2 | - | -
DHORTS: Dihydroorotase | (S)-Dihydroorotate + H2O <=> N-Carbamoyl-L-aspartate + H+ | cytosol | 3.5.2.3 | BN7997_RS06380 or BN7997_RS08840 or BN7997_RS14625 | -
DHORD5: Dihydroorotic acid (menaquinone-8) | (S)-Dihydroorotate + Menaquinone 8 => Menaquinol 8 + Orotate | cytosol | - | BN7997_RS14515 and BN7997_RS14520 | -
ORPT: Orotate phosphoribosyltransferase | Orotidine 5'-phosphate + Diphosphate <=> Orotate + 5-Phospho-alpha-D-ribose 1-diphosphate | cytosol | 2.4.2.10 | pyrE | -
GLUPRT: Glutamine phosphoribosyldiphosphate amidotransferase | L-Glutamine + H2O + 5-Phospho-alpha-D-ribose 1-diphosphate => L-Glutamate + Diphosphate + 5-Phospho-beta-D-ribosylamine | cytosol | 2.4.2.14 | purF | -
PRAGSr: Phosphoribosylglycinamide synthase | ATP + Glycine + 5-Phospho-beta-D-ribosylamine <=> ADP + N1-(5-Phospho-D-ribosyl)glycinamide + H+ + Phosphate | cytosol | 6.3.4.13 | purD | -
IMPD: IMP dehydrogenase | H2O + IMP + Nicotinamide adenine dinucleotide => H+ + Nicotinamide adenine dinucleotide - reduced + Xanthosine 5'-phosphate | cytosol | 1.1.1.205 | BN7997_RS00585 or guaB | -
GMPS2: GMP synthase | ATP + L-Glutamine + H2O + Xanthosine 5'-phosphate => AMP + L-Glutamate + GMP + 2 H+ + Diphosphate | cytosol | 6.3.5.2 | guaA | -
GK2: Guanylate kinase  GMPdATP | DATP + GMP <=> DADP + GDP | cytosol | 2.7.4.8 | gmk | -
OMPDC: Orotidine-5'-phosphate decarboxylase | H+ + Orotidine 5'-phosphate => CO2 + UMP | cytosol | 4.1.1.23 | pyrF | -
PRASCSi: Phosphoribosylaminoimidazolesuccinocarboxamide synthase | 5-amino-1-(5-phospho-D-ribosyl)imidazole-4-carboxylate + L-Aspartate + ATP => (S)-2-[5-Amino-1-(5-phospho-D-ribosyl)imidazole-4-carboxamido]succinate + ADP + H+ + Phosphate | cytosol | 6.3.2.6 | purC | -

Genes: WP_071121363.1, BN7997_RS00185, purH, larB, purE, BN7997_RS14515, BN7997_RS14520, BN7997_RS06380, BN7997_RS08840, BN7997_RS14625, purN, gmk, purF, guaA, BN7997_RS00585, guaB, pyrF, pyrE, purD, purM, purC, BN7997_RS14385